Pathway: Lipoic acid metabolism - Phaeobacter piscinae
KEGG pathway ppic00785
Organism: Phaeobacter piscinae (Prokaryotes > Bacteria > Alphaproteobacteria > Phaeobacter)
The steps and any description are KEGG's general ones. This genome's genes are matched to them by orthology.
Class: Metabolism > Metabolism of cofactors and vitamins

[Pyruvate oxidation, pyruvate => acetyl-CoA (module M00307, complete in this genome)]
Step 1: Pyruvate + Thiamin diphosphate => 2-(alpha-Hydroxyethyl)thiamine diphosphate. Pyruvate + Thiamin diphosphate <=> 2-(alpha-Hydroxyethyl)thiamine diphosphate + CO2 (R00014, EC 1.2.4.1). Catalysed by pyruvate dehydrogenase E1 component subunit alpha: pdhA_1 (PhaeoP14_01653); pyruvate dehydrogenase E1 component subunit beta: pdhB_1 (PhaeoP14_01654); pyruvate dehydrogenase E1 component: PhaeoP14_01561.
Step 2: 2-(alpha-Hydroxyethyl)thiamine diphosphate + Enzyme N6-(lipoyl)lysine <=> [Dihydrolipoyllysine-residue acetyltransferase] S-acetyldihydrolipoyllysine + Thiamin diphosphate (R03270, EC 1.2.4.1). Catalysed by pyruvate dehydrogenase E1 component subunit alpha: pdhA_1; pyruvate dehydrogenase E1 component subunit beta: pdhB_1; pyruvate dehydrogenase E1 component: PhaeoP14_01561.
Step 3: [Dihydrolipoyllysine-residue acetyltransferase] S-acetyldihydrolipoyllysine => Acetyl-CoA + Enzyme N6-(dihydrolipoyl)lysine. Acetyl-CoA + Enzyme N6-(dihydrolipoyl)lysine <=> CoA + [Dihydrolipoyllysine-residue acetyltransferase] S-acetyldihydrolipoyllysine (R02569, EC 2.3.1.12). Catalysed by pyruvate dehydrogenase E2 component (dihydrolipoyllysine-residue acetyltransferase): pdhC (PhaeoP14_01655).
  Alternative to steps 1-3: Pyruvate => Acetyl-CoA. Pyruvate + CoA + NAD+ <=> Acetyl-CoA + CO2 + NADH + H+ (R00209, EC 1.2.1.104). Catalysed by pyruvate dehydrogenase E1 component subunit alpha: pdhA_1; pyruvate dehydrogenase E1 component subunit beta: pdhB_1; pyruvate dehydrogenase E1 component: PhaeoP14_01561; dihydrolipoyl dehydrogenase: lpd2 (PhaeoP14_00275), lpdA2 (PhaeoP14_01637), lpdA (PhaeoP14_03797); pyruvate dehydrogenase E2 component (dihydrolipoyllysine-residue acetyltransferase): pdhC.
Step 4: Enzyme N6-(dihydrolipoyl)lysine <=> Enzyme N6-(lipoyl)lysine. Enzyme N6-(dihydrolipoyl)lysine + NAD+ <=> Enzyme N6-(lipoyl)lysine + NADH + H+ (R07618, EC 1.8.1.4). Catalysed by dihydrolipoyl dehydrogenase: lpd2, lpdA2, lpdA.

[Lipoic acid biosynthesis, plants and bacteria, octanoyl-ACP => dihydrolipoyl-E2/H (module M00881, complete in this genome)]
Step 1: Octanoyl-[acp] => [Lipoyl-carrier protein E2]-N6-octanoyl-L-lysine. Octanoyl-[acp] + Lipoyl-carrier protein E2 <=> [Lipoyl-carrier protein E2]-N6-octanoyl-L-lysine + Acyl-carrier protein (R12427, EC 2.3.1.181). Catalysed by lipoyl(octanoyl) transferase: lipB (PhaeoP14_00598).
Step 2: [Lipoyl-carrier protein E2]-N6-octanoyl-L-lysine => Enzyme N6-(dihydrolipoyl)lysine. [Lipoyl-carrier protein E2]-N6-octanoyl-L-lysine + [Fe-S] cluster scaffold protein carrying a [4Fe-4S]2+ cluster + 2 S-Adenosyl-L-methionine + 2 Reduced [2Fe-2S] ferredoxin + 8 H+ <=> Enzyme N6-(dihydrolipoyl)lysine + [Fe-S] cluster scaffold protein + 2 Hydrogen sulfide + 4 Fe2+ + 2 L-Methionine + 2 5'-Deoxyadenosine + 2 Oxidized [2Fe-2S] ferredoxin (R12423, EC 2.8.1.8). Catalysed by lipoyl synthase: PhaeoP14_01372, lipA (PhaeoP14_03796).
Step 3: From the substrate of step 1: Octanoyl-[acp] => [Glycine cleavage system H]-N6-octanoyl-L-lysine. Octanoyl-[acp] + Glycine cleavage system H <=> [Glycine cleavage system H]-N6-octanoyl-L-lysine + Acyl-carrier protein (R12428, EC 2.3.1.181). Catalysed by lipoyl(octanoyl) transferase: lipB.
Step 4: [Glycine cleavage system H]-N6-octanoyl-L-lysine => Dihydrolipoylprotein. [Glycine cleavage system H]-N6-octanoyl-L-lysine + [Fe-S] cluster scaffold protein carrying a [4Fe-4S]2+ cluster + 2 S-Adenosyl-L-methionine + 2 Reduced [2Fe-2S] ferredoxin + 8 H+ <=> Dihydrolipoylprotein + [Fe-S] cluster scaffold protein + 2 Hydrogen sulfide + 4 Fe2+ + 2 L-Methionine + 2 5'-Deoxyadenosine + 2 Oxidized [2Fe-2S] ferredoxin (R12424, EC 2.8.1.8). Catalysed by lipoyl synthase: PhaeoP14_01372, lipA.

[Glycine cleavage system (module M00621, complete in this genome)]
Step 1: Glycine + Lipoylprotein <=> [Protein]-S8-aminomethyldihydrolipoyllysine + CO2 (R03425, EC 1.4.4.2). Catalysed by glycine cleavage system P protein (glycine dehydrogenase): gcvP_1 (PhaeoP14_00480), gcvP_2 (PhaeoP14_03792).
Step 2: [Protein]-S8-aminomethyldihydrolipoyllysine + Tetrahydrofolate <=> Dihydrolipoylprotein + 5,10-Methylenetetrahydrofolate + Ammonia (R04125, EC 2.1.2.10). Catalysed by glycine cleavage system T protein (aminomethyltransferase): gcvT (PhaeoP14_03794).
Step 3: Dihydrolipoylprotein <=> Lipoylprotein. Dihydrolipoylprotein + NAD+ <=> Lipoylprotein + NADH + H+ (R03815, EC 1.8.1.4). Catalysed by dihydrolipoyl dehydrogenase: lpd2, lpdA2, lpdA.
Step 4: From the substrate of step 2: Glycine + Tetrahydrofolate => Ammonia + 5,10-Methylenetetrahydrofolate. Glycine + Tetrahydrofolate + NAD+ <=> 5,10-Methylenetetrahydrofolate + Ammonia + CO2 + NADH + H+ (R01221, EC 1.4.1.27). Catalysed by glycine cleavage system P protein (glycine dehydrogenase): gcvP_1, gcvP_2; dihydrolipoyl dehydrogenase: lpd2, lpdA2, lpdA; glycine cleavage system T protein (aminomethyltransferase): gcvT; glycine cleavage system H protein: gcvH_1 (PhaeoP14_00479), gcvH_2 (PhaeoP14_03793).

[Further reactions]
  2-Oxoglutarate + Thiamin diphosphate => 3-Carboxy-1-hydroxypropyl-ThPP. 2-Oxoglutarate + Thiamin diphosphate <=> 3-Carboxy-1-hydroxypropyl-ThPP + CO2 (R00621, EC 1.2.4.2). Catalysed by 2-oxoglutarate dehydrogenase E1 component: sucA (PhaeoP14_00278).
  3-Carboxy-1-hydroxypropyl-ThPP + Enzyme N6-(lipoyl)lysine <=> [Dihydrolipoyllysine-residue succinyltransferase] S-succinyldihydrolipoyllysine + Thiamin diphosphate (R03316, EC 1.2.4.2). Catalysed by 2-oxoglutarate dehydrogenase E1 component: sucA.
  Links Thiamin diphosphate + 3-Methyl-2-oxobutanoic acid and 2-Methyl-1-hydroxypropyl-ThPP. 3-Methyl-2-oxobutanoic acid + Thiamin diphosphate <=> 2-Methyl-1-hydroxypropyl-ThPP + CO2 (R07599, EC 1.2.4.4). Catalysed by 2-oxoisovalerate dehydrogenase E1 component: PhaeoP14_03162.
  Links 2-Methyl-1-hydroxypropyl-ThPP + Enzyme N6-(lipoyl)lysine and Thiamin diphosphate + [Dihydrolipoyllysine-residue (2-methylpropanoyl)transferase] S-(2-methylpropanoyl)dihydrolipoyllysine. 2-Methyl-1-hydroxypropyl-ThPP + Enzyme N6-(lipoyl)lysine <=> [Dihydrolipoyllysine-residue (2-methylpropanoyl)transferase] S-(2-methylpropanoyl)dihydrolipoyllysine + Thiamin diphosphate (R07600, EC 1.2.4.4). Catalysed by 2-oxoisovalerate dehydrogenase E1 component: PhaeoP14_03162.
  Links Thiamin diphosphate + 4-Methyl-2-oxopentanoate and 3-Methyl-1-hydroxybutyl-ThPP. 4-Methyl-2-oxopentanoate + Thiamin diphosphate <=> 3-Methyl-1-hydroxybutyl-ThPP + CO2 (R07601, EC 1.2.4.4). Catalysed by 2-oxoisovalerate dehydrogenase E1 component: PhaeoP14_03162.
  Links 3-Methyl-1-hydroxybutyl-ThPP + Enzyme N6-(lipoyl)lysine and Thiamin diphosphate + [Dihydrolipoyllysine-residue (2-methylpropanoyl)transferase] S-(3-methylbutanoyl)dihydrolipoyllysine. 3-Methyl-1-hydroxybutyl-ThPP + Enzyme N6-(lipoyl)lysine <=> [Dihydrolipoyllysine-residue (2-methylpropanoyl)transferase] S-(3-methylbutanoyl)dihydrolipoyllysine + Thiamin diphosphate (R07602, EC 1.2.4.4). Catalysed by 2-oxoisovalerate dehydrogenase E1 component: PhaeoP14_03162.
  Links Thiamin diphosphate + (S)-3-Methyl-2-oxopentanoic acid and 2-Methyl-1-hydroxybutyl-ThPP. (S)-3-Methyl-2-oxopentanoic acid + Thiamin diphosphate <=> 2-Methyl-1-hydroxybutyl-ThPP + CO2 (R07603, EC 1.2.4.4). Catalysed by 2-oxoisovalerate dehydrogenase E1 component: PhaeoP14_03162.
  Links 2-Methyl-1-hydroxybutyl-ThPP + Enzyme N6-(lipoyl)lysine and Thiamin diphosphate + [Dihydrolipoyllysine-residue (2-methylpropanoyl)transferase] S-(2-methylbutanoyl)dihydrolipoyllysine. 2-Methyl-1-hydroxybutyl-ThPP + Enzyme N6-(lipoyl)lysine <=> [Dihydrolipoyllysine-residue (2-methylpropanoyl)transferase] S-(2-methylbutanoyl)dihydrolipoyllysine + Thiamin diphosphate (R07604, EC 1.2.4.4). Catalysed by 2-oxoisovalerate dehydrogenase E1 component: PhaeoP14_03162.
  [Dihydrolipoyllysine-residue succinyltransferase] S-glutaryldihydrolipoyllysine => Enzyme N6-(dihydrolipoyl)lysine + Glutaryl-CoA. Glutaryl-CoA + Enzyme N6-(dihydrolipoyl)lysine <=> CoA + [Dihydrolipoyllysine-residue succinyltransferase] S-glutaryldihydrolipoyllysine (R02571, EC 2.3.1.61). Catalysed by 2-oxoglutarate dehydrogenase E2 component (dihydrolipoamide succinyltransferase): sucB (PhaeoP14_00277).
  [Dihydrolipoyllysine-residue succinyltransferase] S-succinyldihydrolipoyllysine => Succinyl-CoA + Enzyme N6-(dihydrolipoyl)lysine. Succinyl-CoA + Enzyme N6-(dihydrolipoyl)lysine <=> CoA + [Dihydrolipoyllysine-residue succinyltransferase] S-succinyldihydrolipoyllysine (R02570, EC 2.3.1.61). Catalysed by 2-oxoglutarate dehydrogenase E2 component (dihydrolipoamide succinyltransferase): sucB.

[Modules complete in this genome]
  Glycine cleavage system (M00621)
  Pyruvate oxidation, pyruvate => acetyl-CoA (M00307)
  Lipoic acid biosynthesis, plants and bacteria, octanoyl-ACP => dihydrolipoyl-E2/H (M00881)
